Organism: Sphingomonas pseudosanguinis. Proteins placed by automatic annotation (unreviewed entries).

Member: glucuronate isomerase (EC 5.3.1.12). Genes: GGR48_000843 (A0A7W6F2H8)
  D-glucuronate = D-fructuronate [RHEA:13049]
Member: mannonate dehydratase (EC 4.2.1.8). Genes: GGR48_002858 (A0A7W6AAS1), uxuA (GGR48_000844, A0A7W6F248)
  D-mannonate = 2-dehydro-3-deoxy-D-gluconate + H2O [RHEA:20097]

Pathway: pentose and glucuronate interconversion (carbohydrate metabolism) in Sphingomonas pseudosanguinis.
